Protein modification > cysteine disulfide formation > endoplasmic reticulum > thiol-disulfide oxidoreductase (ERO)
Physcomitrium patens, MapMan bin assignment (PLAZA 5.0)

Identifier: 18.12.1.1
Parent bin: Protein modification > cysteine disulfide formation > endoplasmic reticulum

Genes assigned to this bin (3):
- LOC112282645 (endoplasmic reticulum oxidoreductin-1)
- LOC112293385 (endoplasmic reticulum oxidoreductin-1)
- Pp3c7_18110
